IMP biosynthesis via salvage pathway in Mixia osmundae IAM 14324

Class: Purine metabolism. Proteins placed by automatic annotation (unreviewed entries).

Other members. Genes: Mo05871 (E5Q_05871, G7E960)
